Organism: Scheffersomyces stipitis CBS 6054. Proteins placed by automatic annotation (unreviewed entries).

Sub-pathway: (S)-allantoin from urate
Step 1 of 3: factor independent urate hydroxylase (EC 1.7.3.3). Genes: URO1 (PICST_40781, A3LMZ3)
  urate + O2 + H2O = 5-hydroxyisourate + H2O2 [RHEA:21368]

Pathway: urate degradation (purine metabolism) in Scheffersomyces stipitis CBS 6054.
